Carbohydrates and related molecules in Mycobacterium kyorinense E861
Subsystem of EMBL GEMs Mycobacterium kyorinense E861, a genome-scale metabolic model of Mycobacterium kyorinense E861. It holds 8 reactions and 4 genes.
The model file names no subsystems; reactions are grouped by the subsystem or pathway that their identifiers have in BiGG, VMH, KEGG or MetaCyc, so a group may be only a fragment of its pathway.

1. Aldehyde dehydrogenase  propanal  NAD
   H2O + NAD+ + Propanal -> 2 H+ + NADH + Propionate (n-C3:0)  (cytosol)
   Genes: WP_065012664.1

2. Aldehyde dehydrogenase  aminoacetaldehyde  NAD
   H2O + NAD+ + Aminoacetaldehyde -> Glycine + H+ + NADH  (cytosol)
   Genes: WP_065012664.1

3. Aldehyde dehydrogenase  hexanal  NAD, EC 1.2.1.3, 1.2.1.36, 1.2.1.48
   H2O + NAD+ + Hexanal -> 2 H+ + Hexanoate (n-C6:0) + NADH  (cytosol)
   Genes: WP_065012664.1

4. Arabinose reductase, EC 1.1.1.2, 1.1.1.21
   L-Arabinose + H+ + NADPH <-> NADP+ + L Arabinitol  (cytosol)
   Genes: WP_065014348.1

5. Glyoxalate carboligase, EC 4.1.1.47
   2 Glyoxylate + H+ -> CO2 + 2 Hydroxy 3 oxopropanoate  (cytosol)
   Genes: WP_065015379.1

6. 2 hydroxy 3 oxopropionate reductase  NAD, EC 1.1.1, 1.1.1.60
   (R)-Glycerate + NAD+ <-> H+ + NADH + 2 Hydroxy 3 oxopropanoate  (cytosol)
   Genes: WP_082969518.1

7. Inositol catabolic reactions  lumped
   ATP + 2-Inosose -> ADP + Dihydroxyacetone phosphate + 2 H+ + Malonate semialdehyde  (cytosol)

8. B phosphoglucomutase, EC 5.4.2.6
   Beta D glucose 6 phosphate <-> Beta D Glucose 1 phosphate  (cytosol)

Genes: WP_065012664.1, WP_065014348.1, WP_065015379.1, WP_082969518.1